Organism: Botrytis galanthina. Proteins placed by automatic annotation (unreviewed entries).

Sub-pathway: CTP from UDP
Step 2 of 2: CTP synthase (glutamine hydrolyzing) (EC 6.3.4.2). Genes: BGAL_0339g00080 (A0A4S8QQ33)
  UTP + L-glutamine + ATP + H2O = CTP + L-glutamate + ADP + phosphate + 2 H(+) [RHEA:26426]

Pathway: CTP biosynthesis via de novo pathway (pyrimidine metabolism) in Botrytis galanthina.
